A KEGG organism pathway
Organism: Malurus melanocephalus (red-backed fairy wren) (Eukaryotes > Animals > Birds > Passeriformes)
The steps and any description are KEGG's general ones. This genome's genes are matched to them by orthology.

[Interactions and regulation (reference wiring, genes placed by orthology)]
  SUGT1 activates NOD1.
  NOD1 activates ATG16L1 and RIPK2/130572716 [RIPK2].
  ATG16L1 binds 130589021 [ATG5] and ATG12.
  ATG16L1 activates GABARAPL1 group (GABARAPL1, GABARAPL2, MAP1LC3C, MAP1LC3B, 130587889 [GABARAP], 130585934 [MAP1LC]).
  ATG12 activates GABARAPL1 group.
  130589021 [ATG5] binds ATG12.
  130589021 [ATG5] activates GABARAPL1 group.
  RIPK2/130572716 [RIPK2] activates TAB1/TAB2/TAB3 and TRAF3.
  TRAF3 activates IKBKE.
  IKBKE binds TBK1 and TANK.
  IKBKE activates IRF7 by phosphorylation.
  IRF7 activates 130573232 [IFNA]/130575640 [IFNB]/130573264 [IFNB].
  TAB1/TAB2/TAB3 binds MAP3K7.
  MAP3K7 activates IKBKB/130582408 [IKBKA], MAPK1, MAPK8/MAPK10/MAPK9 and MAPK11 group (MAPK11, MAPK12, MAPK13, MAPK14) by phosphorylation.
  IKBKB/130582408 [IKBKA] phosphorylates NFKBIA/130586520 [NFKBIB].
  NFKBIA/130586520 [NFKBIB] dissociates from NFKB1.
  NFKB1 activates 130585266 [IL1B], IL18, IL6, 130588477 [TNF], 130582875 [IL8]/130582876 [IL8]/130582877 [IL8] and CAMP.
  MAPK1 activates JUN by phosphorylation.
  JUN activates 130585266 [IL1B], IL18, IL6, 130588477 [TNF], 130582875 [IL8]/130582876 [IL8]/130582877 [IL8] and CAMP.
  MAPK11 group activates JUN by phosphorylation.
  MAPK8/MAPK10/MAPK9 activates JUN by phosphorylation.
  XIAP activates RIPK2/130572716 [RIPK2] by ubiquitination.
  BIRC2 activates RIPK2/130572716 [RIPK2] by ubiquitination.
  CARD9 activates RIPK2/130572716 [RIPK2].
  TRAF2/TRAF5/TRAF6 activates RIPK2/130572716 [RIPK2].
  TNFAIP3 activates RIPK2/130572716 [RIPK2].
  NLRX1 inhibits MAVS.
  MAVS activates TRAF3.
  Calcium cation activates CASR/GPRC6A.
  CASR/GPRC6A activates PLCB2/PLCB1/PLCB4.
  PLCB2/PLCB1/PLCB4 activates D-myo-Inositol 1,4,5-trisphosphate.
  D-myo-Inositol 1,4,5-trisphosphate activates ITPR1/ITPR2/ITPR3.
  ITPR1/ITPR2/ITPR3 activates Calcium cation.
  RNASEL activates DHX33.
  DHX33 binds MAVS.
  MAVS binds MFN1/MFN2.
  130579140 [CASP8]/130579159 [CASP8] binds FADD.
  TLR4 activates TICAM1 and MYD88.
  TICAM1 activates IRF7.
  MYD88 activates IRAK4.
  IRAK4 binds TRAF6.
  130573232 [IFNA]/130575640 [IFNB]/130573264 [IFNB] activates IFNAR1/IFNAR2.
  IFNAR1/IFNAR2 activates JAK1.
  JAK1 activates STAT1.
  NAMPT activates CYBB.
  CYBB binds 130584467 [CYBA].
  L-Homocysteine activates CYBB.
  RIPK1 activates DNM1L.
  TXNIP binds TXN2/130578446 [TXN].
  SUGT1 binds HSP90AB1/HSP90AA1.
  NFKBIA/130586520 [NFKBIB] activates NFKB1 by dissociation.
  RHOA activates PKN2.
  STING1 activates TBK1.
  TBK1 activates IRF7 and NFKB1.
  NFKB1 activates 130573232 [IFNA]/130575640 [IFNB]/130573264 [IFNB].

[Genes]
  NOD1 (130577397): nucleotide-binding oligomerization domain-containing protein 1 isoform X1 [K08727]
  RIPK2 (130576428): receptor-interacting serine/threonine-protein kinase 2 isoform X1 [K08846; EC 2.7.11.1]
  130572716: receptor-interacting serine/threonine-protein kinase 2-like isoform X1 [K08846; EC 2.7.11.1]
  130582408: inhibitor of nuclear factor kappa-B kinase subunit alpha [K04467; EC 2.7.11.10]
  IKBKB (130584481): inhibitor of nuclear factor kappa-B kinase subunit beta isoform X1 [K07209; EC 2.7.11.10]
  130586520: NF-kappa-B inhibitor beta-like [K02581]
  NFKBIA (130573545): NF-kappa-B inhibitor alpha [K04734]
  NFKB1 (130584261): nuclear factor NF-kappa-B p105 subunit [K02580]
  130585266: interleukin-1 beta-like isoform X1 [K04519]
  IL18 (130585571): interleukin-18 [K05482]
  IL6 (130584730): interleukin-6 [K05405]
  130588477: tumor necrosis factor-like [K03156]
  130582875: interleukin-8-like [K10030]
  130582876: interleukin-8 [K10030]
  130582877: interleukin-8-like [K10030]
  CAMP (130574560): cathelicidin antimicrobial peptide [K13916]
  130586247: gallinacin-2-like [K21100]
  MAP3K7 (130581367): mitogen-activated protein kinase kinase kinase 7 isoform X1 [K04427; EC 2.7.11.25]
  TAB1 (130587694): TGF-beta-activated kinase 1 and MAP3K7-binding protein 1 isoform X1 [K04403]
  TAB2 (130572351): TGF-beta-activated kinase 1 and MAP3K7-binding protein 2 [K04404]
  TAB3 (130585240): TGF-beta-activated kinase 1 and MAP3K7-binding protein 3 [K12793]
  MAPK1 (130575269): mitogen-activated protein kinase 1 [K04371; EC 2.7.11.24]
  MAPK8 (130576378): mitogen-activated protein kinase 8 isoform X1 [K04440; EC 2.7.11.24]
  MAPK10 (130581501): mitogen-activated protein kinase 10 isoform X1 [K04440; EC 2.7.11.24]
  MAPK9 (130577953): mitogen-activated protein kinase 9 [K04440; EC 2.7.11.24]
  MAPK11 (130580941): mitogen-activated protein kinase 11 isoform X1 [K04441; EC 2.7.11.24]
  MAPK12 (130580960): mitogen-activated protein kinase 12 isoform X1 [K04441; EC 2.7.11.24]
  MAPK13 (130584323): mitogen-activated protein kinase 13 [K04441; EC 2.7.11.24]
  MAPK14 (130584324): mitogen-activated protein kinase 14 isoform X1 [K04441; EC 2.7.11.24]
  JUN (130576048): transcription factor Jun [K04448]
  ATG16L1 (130583186): autophagy-related protein 16-1 isoform X1 [K17890]
  130589021: autophagy protein 5 [K08339]
  ATG12 (130577197): ubiquitin-like protein ATG12 [K08336]
  GABARAPL1 (130576136): gamma-aminobutyric acid receptor-associated protein-like 1 [K08341]
  130587889: gamma-aminobutyric acid receptor-associated protein-like [K08341]
  GABARAPL2 (130583607): gamma-aminobutyric acid receptor-associated protein-like 2 [K08341]
  130585934: microtubule-associated proteins 1A/1B light chain 3A [K10435]
  MAP1LC3C (130572348): microtubule-associated proteins 1A/1B light chain 3C [K10435]
  MAP1LC3B (130583519): microtubule-associated proteins 1A/1B light chain 3B [K10435]
  SUGT1 (130573716): protein SGT1 homolog isoform X1 [K12795]
  XIAP (130573309): E3 ubiquitin-protein ligase XIAP isoform X1 [K04725; EC 2.3.2.27]
  BIRC2 (130576282): baculoviral IAP repeat-containing protein 2 isoform X1 [K16060]
  TRAF2 (130584583): TNF receptor-associated factor 2 isoform X1 [K03173; EC 2.3.2.27]
  TRAF5 (130573002): TNF receptor-associated factor 5 isoform X1 [K09849]
  TRAF6 (130578096): TNF receptor-associated factor 6 isoform X1 [K03175; EC 2.3.2.27]
  CARD9 (130582251): caspase recruitment domain-containing protein 9 isoform X1 [K12794]
  TNFAIP3 (130576339): tumor necrosis factor alpha-induced protein 3 [K11859; EC 3.4.19.12]
  MAVS (130575428): mitochondrial antiviral-signaling protein [K12648]
  TRAF3 (130573359): TNF receptor-associated factor 3 isoform X1 [K03174]
  TBK1 (130579914): serine/threonine-protein kinase TBK1 isoform X1 [K05410; EC 2.7.11.10]
  IKBKE (130586693): inhibitor of nuclear factor kappa-B kinase subunit epsilon [K07211; EC 2.7.11.10]
  TANK (130574419): TRAF family member-associated NF-kappa-B activator isoform X1 [K12650]
  IRF7 (130576644): interferon regulatory factor 7 [K09447]
  130573232: interferon alpha-2-like [K05414]
  130575640: interferon-like [K05415]
  130573264: interferon-like [K05415]
  NLRX1 (130584697): NLR family member X1 isoform X1 [K12653]
  ANTXR1 (130585374): anthrax toxin receptor 1 [K20909]
  ANTXRL (130576381): anthrax toxin receptor-like [K20909]
  ANTXR2 (130583247): anthrax toxin receptor 2 [K20909]
  BCL2 (130577633): apoptosis regulator Bcl-2 [K02161]
  BCL2L1 (130573542): bcl-2-like protein 1 [K04570]
  CTSB (130585632): cathepsin B [K01363; EC 3.4.22.1]
  PANX1 (130578135): pannexin-1 [K03443]
  TRPM2 (130582330): transient receptor potential cation channel subfamily M member 2 [K04977; EC 3.6.1.13]
  TRPM7 (130575788): transient receptor potential cation channel subfamily M member 7 [K04982; EC 2.7.11.1]
  130577001: transient receptor potential cation channel subfamily V member 2-like [K04971]
  CASR (130582284): extracellular calcium-sensing receptor [K04612]
  GPRC6A (130575215): G-protein coupled receptor family C group 6 member A [K04622]
  PLCB2 (130583339): 1-phosphatidylinositol 4,5-bisphosphate phosphodiesterase beta-2 [K05858; EC 3.1.4.11]
  PLCB1 (130583448): 1-phosphatidylinositol 4,5-bisphosphate phosphodiesterase beta-1 isoform X1 [K05858; EC 3.1.4.11]
  PLCB4 (130583454): 1-phosphatidylinositol 4,5-bisphosphate phosphodiesterase beta-4 isoform X1 [K05858; EC 3.1.4.11]
  ITPR1 (130583956): inositol 1,4,5-trisphosphate receptor type 1 [K04958]
  ITPR2 (130576119): inositol 1,4,5-trisphosphate receptor type 2 isoform X1 [K04959]
  ITPR3 (130585047): inositol 1,4,5-trisphosphate receptor type 3 [K04960]
  VDAC1 (130576574): voltage-dependent anion-selective channel protein 1 [K05862]
  VDAC2 (130579233): voltage-dependent anion-selective channel protein 2 [K15040]
  VDAC3 (130584486): voltage-dependent anion-selective channel protein 3 isoform X1 [K15041]
  MCU (130582409): calcium uniporter protein, mitochondrial [K20858]
  RNASEL (130583584): 2-5A-dependent ribonuclease [K01165]
  DHX33 (130579013): LOW QUALITY PROTEIN: ATP-dependent RNA helicase DHX33 [K17820; EC 5.6.2.6]
  MFN1 (130581531): mitofusin-1 [K21356; EC 3.6.5.-]
  MFN2 (130583483): mitofusin-2 [K06030; EC 3.6.5.-]
  RIPK1 (130586771): LOW QUALITY PROTEIN: receptor-interacting serine/threonine-protein kinase 1 isoform X1 [K02861; EC 2.7.11.1]
  DNM1L (130582838): dynamin-1-like protein isoform X1 [K17065; EC 3.6.5.5]
  NAMPT (130572673): nicotinamide phosphoribosyltransferase isoform X1 [K03462; EC 2.4.2.12]
  CYBB (130581939): cytochrome b-245 heavy chain [K21421; EC 1.-.-.-]
  130584467: cytochrome b-245 light chain [K08009]
  TXNIP (130585326): thioredoxin-interacting protein isoform X1 [K20910]
  TXN2 (130586581): thioredoxin, mitochondrial [K03671]
  130578446: thioredoxin [K03671]
  NEK7 (130572522): serine/threonine-protein kinase Nek7 isoform X1 [K20876; EC 2.7.11.34]
  BRCC3 (130577327): lys-63-specific deubiquitinase BRCC36 [K11864; EC 3.4.19.-]
  HSP90AB1 (130576208): heat shock protein HSP 90-beta [K04079]
  HSP90AA1 (130573368): heat shock protein HSP 90-alpha [K04079]
  PSTPIP1 (130575058): proline-serine-threonine phosphatase-interacting protein 1 isoform X1 [K12804]
  130579140: caspase-8-like [K04398; EC 3.4.22.61]
  130579159: caspase-8-like [K04398; EC 3.4.22.61]
  FADD (130577552): FAS-associated death domain protein [K02373]
  PRKCD (130574657): protein kinase C delta type isoform X1 [K06068; EC 2.7.11.13]
  TP53BP1 (130585128): TP53-binding protein 1 isoform X1 [K20915]
  RHOA (130578577): transforming protein RhoA [K04513]
  PKN2 (130578349): serine/threonine-protein kinase N2 isoform X1 [K23691; EC 2.7.11.13]
  YWHAE (130586165): 14-3-3 protein epsilon [K06630]
  IFNAR1 (130583758): interferon alpha/beta receptor 1 [K05130]
  IFNAR2 (130583760): interferon alpha/beta receptor 2 [K05131]
  JAK1 (130576053): tyrosine-protein kinase JAK1 [K11217; EC 2.7.10.2]
  STAT1 (130578196): signal transducer and activator of transcription 1-alpha/beta [K11220]
  TLR4 (130580416): toll-like receptor 4 [K10160]
  TICAM1 (130585555): TIR domain-containing adapter molecule 1 [K05842]
  MYD88 (130573168): myeloid differentiation primary response protein MyD88 [K04729]
  IRAK4 (130573609): interleukin-1 receptor-associated kinase 4 [K04733; EC 2.7.11.1]
  STING1 (130580293): stimulator of interferon genes protein [K12654]

This pathway is NOD-like receptor signaling pathway - Malurus melanocephalus (red-backed fairy wren).
KEGG pathway mmea04621
Class: Organismal Systems > Immune system

Specific families of pattern recognition receptors are responsible for detecting various pathogens and generating innate immune responses. The intracellular NOD-like receptor (NLR) family contains more than 20 members in mammals and plays a pivotal role in the recognition of intracellular ligands. NOD1 and NOD2, two prototypic NLRs, sense the cytosolic presence of the bacterial peptidoglycan fragments that escaped from endosomal compartments, driving the activation of NF-{kappa}B and MAPK, cytokine production and apoptosis. On the other hand, a different set of NLRs induces caspase-1 activation through the assembly of multiprotein complexes called inflammasomes. The activated of caspase-1 regulates maturation of the pro-inflammatory cytokines IL-1B, IL-18 and drives pyroptosis.
